One subsystem of 9913 (GEMsforTrophicLevels), a genome-scale metabolic model of Bos taurus: 4 reactions and 2 genes.

1. Pantothenate Kinase, Mitochondrial, EC 2.7.1.33
   ATP + pantothenate -> ADP + H+ + D-4-phosphopantothenate  (mitochondria)
   Genes: PANK2
   Evidence: PMID 11479594, 11923312, 12554685

2. Pyrophasphatase (Dephospho Coenzyme A, Extracellular), EC 3.6.1.9
   H2O + dephospho-CoA -> AMP + 2 H+ + phosphopantetheine  (extracellular)

3. Phosphatase, Extracellular, EC 3.1.3.-
   H2O + phosphopantetheine -> Pi + pantetheine  (extracellular)

4. Phosphopantothenate-Cysteine Ligase, EC 3.1.3.4
   ATP + cysteine + D-4-phosphopantothenate -> (R)-4-phosphopantothenoyl-cysteine + AMP + H+ + PPi  (cytosol)
   Genes: PPCS

Genes: PANK2, PPCS

Subsystem: CoA synthesis